UMP biosynthesis via salvage pathway in Sporosarcina newyorkensis

Class: Pyrimidine metabolism. Proteins placed by automatic annotation (unreviewed entries).

Sub-pathway: UMP from uracil
Step 1 of 1: uracil phosphoribosyltransferase (EC 2.4.2.9). Genes: upp (SAMN04244570_1358, A0A1T4XWV3)
  UMP + diphosphate = 5-phospho-alpha-D-ribose 1-diphosphate + uracil [RHEA:13017]

Sub-pathway: UMP from uridine
Step 1 of 1: uridine/cytidine kinase (EC 2.7.1.48). Genes: udk (SAMN04244570_0590, A0A1T4XFV4)
  cytidine + ATP = CMP + ADP + H(+) [RHEA:24674]
  uridine + ATP = UMP + ADP + H(+) [RHEA:16825]
